Proteasomal Pup-dependent pathway in Bifidobacterium criceti

Class: Protein degradation. Proteins placed by automatic annotation (unreviewed entries).

Other members. Genes: B1526_0388 (A0A2A2EGL5)
